# Secondary Metabolites: Threonine Biosynthesis from Aspartate (SMP0448317, PW465237)

Organism: Neisseria subflava NJ9703
Category: Metabolite Pathway / Metabolic
Propagated by homology from SMP0000992

## Description
The biosynthesis of threonine starts with L-aspartic acid being phosphorylated by an ATP driven Aspartate kinase resulting in an a release of an ADP and an L-aspartyl-4-phosphate. This compound interacts with a hydrogen ion through an NADPH driven aspartate semialdehyde dehydrogenase resulting in the release of a phosphate, an NADP and a L-aspartate-semialdehyde.The latter compound interacts with a hydrogen ion through a NADPH driven aspartate kinase / homoserine dehydrogenase resulting in the release of an NADP and a L-homoserine. L-homoserine is phosphorylated through an ATP driven homoserine kinase resulting in the release of an ADP, a hydrogen ion and a O-phosphohomoserine. The latter compound then interacts with a water molecule threonine synthase resulting in the release of a phosphate and an L-threonine.

## Proteins
Aspartokinase; Aspartate-semialdehyde dehydrogenase; Threonine synthase; 4-hydroxy-tetrahydrodipicolinate synthase

## Genes in the diagram
NEISUBOT_03586, asd, agcS, thrC, dapA

## Compounds and other labels in the diagram
Adenosine diphosphate; Adenosine triphosphate; Aspartate; Hydrogen Ion; L-2,3-Dihydrodipicolinate; L-Aspartate-semialdehyde; L-Aspartic acid; L-Aspartyl-4-phosphate; L-Homoserine; L-Threonine; NADP; NADPH; O-Phosphohomoserine; Phosphate; Pyruvic acid; Water

## Reactions among these elements
1. L-Aspartate-semialdehyde + Pyruvic acid <=> 2 Water + L-2,3-Dihydrodipicolinate; enzyme: 4-hydroxy-tetrahydrodipicolinate synthase
2. L-Aspartate-semialdehyde + Phosphate + NADP <= L-Aspartyl-4-phosphate + NADPH + Hydrogen Ion; enzyme: Aspartate-semialdehyde dehydrogenase
3. O-Phosphohomoserine + Water => Phosphate + L-Threonine; enzyme: threonine synthase